Organism: Mimulus guttatus
Source: MguttatusCyc enzyme list, placed on PMN pathways by enzyme name (computationally predicted pathway/genome database)

Reactions in order:
1. (2S)-naringenin + dioxygen + NADPH => apigenin + NADP+ + 2 H2O (EC 1.14.13)
   enzyme: apigenin synthase, encoded by Migut.D02138, Migut.D02145
2. apigenin + a reduced [NADPH-hemoprotein reductase] + dioxygen => luteolin + an oxidized [NADPH-hemoprotein reductase] + H2O (EC 1.14.14.82)
   no enzyme is linked to this step in the database
3. S-adenosyl-L-methionine + luteolin => H+ + S-adenosyl-L-homocysteine + chrysoeriol (EC 2.1.1.42)
   no enzyme is linked to this step in the database
4. chrysoeriol + a reduced [NADPH-hemoprotein reductase] + dioxygen => 3'-O-methyltricetin + an oxidized [NADPH-hemoprotein reductase] + H2O (EC 1.14.14.M29)
   no enzyme is linked to this step in the database
5. S-adenosyl-L-methionine + 3'-O-methyltricetin => H+ + S-adenosyl-L-homocysteine + 3',5'-O-dimethyltricetin (EC 2.1.1.169)
   no enzyme is linked to this step in the database

Genes (2): Migut.D02138, Migut.D02145

Pathway name: tricin biosynthesis

Identifier: PWY-7995
Pathway class: Flavonol Biosynthesis
Linked pathways: (2S)-naringenin -> flavonoid biosynthesis
Expected taxonomic range: Magnoliopsida
Expected taxonomic range: Magnoliopsida
References: PMID 26082402, 20730995, 25667313, 17350657, 17089164, 22705359, 20006366, 17943312

Summary (from the reference record of this pathway):
Tricin is a flavonoid typically distributed in sedges, palms, and grasses, including cereal crops such as rice (Oryza sativa), wheat (Triticum aestivum), barley (Hordeum vulgare), maize (Zea mays), and sorghum (Sorghum bicolor). It is found mostly as O-linked conjugates that serve as allelochemicals [PMID 20730995] and insect deterrents. Tricin is also found as a flavonoid monomer in monocot lignin, representing the first non-monolignol monomer involved in lignification [PMID 25667313]. Tricin is considered a major candidate to be developed as a nutraceutical because of its antioxidant [PMID 17350657], anticancer [PMID 17089164], anti-inflammatory [PMID 22705359], and cardiovascular-protective properties [PMID 20006366]. Tricin is produced in rice from the flavanone (2S)-naringenin, which is converted into the flavone apigenin. Two enzymatically distinct flavone synthases occur in plants - the soluble Fe2+/2-oxoglutarate-dependent dioxygenase EC 1.14.20.5, flavone synthase I, and the cytochrome P-450 EC 1.14.19.76, flavone synthase II. It has been shown that only the latter contributes to tricin formation, forming [PMID 26082402]. apigenin is hydroxylated at the C-3' position, followed by methylation of the hydroxyl group to form chrysoeriol. The main enzyme responsible for the hydroxylation is the cytochrmome P-450 CYP75B4, as a mutation in this gene results in complete absence of tricin derivatives [PMID 26082402]. The methylation can be catalyzed by a number of O-methyltransferases, such as ROMT-9 [PMID 26082402] and ROMT-15 [PMID 17943312]. CYP75B4 then catalyzes an additional hydroxylation, this time at position 5', forming selgin, which is methylated to tricin [PMID 26082402]. Note that tricin can also be formed from tricetin by the action of EC 2.1.1.175, tricin synthase, as described in tricetin methylation.
